# External stimuli response > symbiont > symbiosis signalling pathway > NSP1-NSP2 nodulation initiation complex > component NSP2

Organism: Brassica oleracea
Source: MapMan bin assignment (PLAZA 5.0)

Genes assigned to this bin (1):
- BolC9t57496H

Identifier: 26.10.1.6.2
Parent bin: External stimuli response > symbiont > symbiosis signalling pathway > NSP1-NSP2 nodulation initiation complex
